# Solute transport > primary active transport > V-type ATPase complex > peripheral V1 subcomplex > subunit H

Organism: Asparagus officinalis
Source: MapMan bin assignment (PLAZA 5.0)

Genes assigned to this bin (2):
- evm.TU.AsparagusV1_09.512.V1.1
- evm.TU.AsparagusV1_10.255.V1.1

Identifier: 24.1.1.2.8
Parent bin: Solute transport > primary active transport > V-type ATPase complex > peripheral V1 subcomplex
